# Non-homologous end-joining - Macrotis lagotis (bilby)
KEGG pathway mlao03450
Organism: Macrotis lagotis (bilby) (Eukaryotes > Animals > Mammals > other Metatheria)
Projected from a reference pathway through KEGG orthologs, so not all of it need apply to this organism.
Only part of this genome's gene assignments is listed here.
Class: Genetic Information Processing > Replication and repair

[Genes]
- POLL (141521372): DNA polymerase lambda [K03512; EC 2.7.7.7, 4.2.99.-]
- POLM (141496210): DNA polymerase mu [K03513; EC 2.7.7.7]
- FEN1 (141518924): flap endonuclease-1 [K04799; EC 3.1.-.-]
- LIG4 (141491261): DNA ligase 4 [K10777; EC 6.5.1.1]
- MRE11 (141508132): double-strand break repair protein MRE11 [K10865]
- RAD50 (141506456): DNA repair protein RAD50 [K10866; EC 3.6.-.-]
- XRCC6 (141515460): ATP-dependent DNA helicase 2 subunit 1 [K10884]
- XRCC5 (141490966): ATP-dependent DNA helicase 2 subunit 2 [K10885]
- XRCC4 (141502897): DNA-repair protein XRCC4 [K10886]
- DCLRE1C (141493147): DNA cross-link repair 1C protein [K10887; EC 3.1.-.-]
- NHEJ1 (141490924): non-homologous end-joining factor 1 [K10980]
